# Vesicle trafficking > multi-pathway trafficking regulation > vesicle tethering > GARP/EARP complexes > component VPS53/HIT1

Organism: Oryza sativa Japonica Group
Source: MapMan bin assignment (MapMan store resource 541)

Genes assigned to this bin (1):
- LOC4324975 (vacuolar protein sorting-associated protein 53 A)

Identifier: 22.5.2.8.3
Parent bin: Vesicle trafficking > multi-pathway trafficking regulation > vesicle tethering > GARP/EARP complexes
